Naumovozyma_castellii (Yeast-Species-GEMs, models): Glycerolipid metabolism (part 3 of 3)
Organism: Naumovozyma castellii
330 reactions and 27 genes.

205. dihydroxyacetone phosphate acyltransferase (16:0), lipid particle (r_2320), EC 2.3.1.15, 2.3.1.42
   dihydroxyacetone phosphate + palmitoyl-CoA -> CoA + acylglycerone phosphate (16:0)  (lipid particle)
   Genes: G0VA35_NAUCC or G0VDG7_NAUCC

206. dihydroxyacetone phosphate acyltransferase (16:1), lipid particle (r_2321), EC 2.3.1.15, 2.3.1.42
   dihydroxyacetone phosphate + palmitoleoyl-CoA(4-) -> CoA + acylglycerone phosphate (16:1)  (lipid particle)
   Genes: G0VA35_NAUCC or G0VDG7_NAUCC

207. dihydroxyacetone phosphate acyltransferase (18:0), lipid particle (r_2322), EC 2.3.1.15, 2.3.1.42
   dihydroxyacetone phosphate + stearoyl-CoA -> CoA + acylglycerone phosphate (18:0)  (lipid particle)
   Genes: G0VA35_NAUCC or G0VDG7_NAUCC

208. dihydroxyacetone phosphate acyltransferase (18:1), lipid particle (r_2323), EC 2.3.1.15, 2.3.1.42
   dihydroxyacetone phosphate + oleoyl-CoA -> CoA + acylglycerone phosphate (18:1)  (lipid particle)
   Genes: G0VA35_NAUCC or G0VDG7_NAUCC

209. DGPP phosphatase (1-16:0, 2-16:1), vacuolar membrane (r_3224), EC 3.1.3.4, 3.1.3.81
   H2O + 1,2-diacylglycerol 3-diphosphate (1-16:0, 2-16:1) -> phosphatidate (1-16:0, 2-16:1) + phosphate + H+  (vacuolar membrane)
   Genes: G0VGW4_NAUCC

210. PA phosphatase (1-16:0, 2-16:1), vacuolar membrane (r_2352), EC 3.1.3.4, 3.1.3.81
   phosphatidate (1-16:0, 2-16:1) + H2O -> phosphate + diglyceride (1-16:0, 2-16:1)  (vacuolar membrane)
   Genes: G0VGW4_NAUCC

211. DGPP phosphatase (1-16:1, 2-16:1), vacuolar membrane (r_3225), EC 3.1.3.4, 3.1.3.81
   H2O + 1,2-diacylglycerol 3-diphosphate (1-16:1, 2-16:1) -> phosphate + phosphatidate (1-16:1, 2-16:1) + H+  (vacuolar membrane)
   Genes: G0VGW4_NAUCC

212. PA phosphatase (1-16:1, 2-16:1), vacuolar membrane (r_2354), EC 3.1.3.4, 3.1.3.81
   H2O + phosphatidate (1-16:1, 2-16:1) -> phosphate + diglyceride (1-16:1, 2-16:1)  (vacuolar membrane)
   Genes: G0VGW4_NAUCC

213. DGPP phosphatase (1-18:0, 2-16:1), vacuolar membrane (r_3226), EC 3.1.3.4, 3.1.3.81
   H2O + 1,2-diacylglycerol 3-diphosphate (1-18:0, 2-16:1) -> phosphate + phosphatidate (1-18:0, 2-16:1) + H+  (vacuolar membrane)
   Genes: G0VGW4_NAUCC

214. PA phosphatase (1-18:0, 2-16:1), vacuolar membrane (r_2356), EC 3.1.3.4, 3.1.3.81
   H2O + phosphatidate (1-18:0, 2-16:1) -> phosphate + diglyceride (1-18:0, 2-16:1)  (vacuolar membrane)
   Genes: G0VGW4_NAUCC

215. DGPP phosphatase (1-18:1, 2-16:1), vacuolar membrane (r_3227), EC 3.1.3.4, 3.1.3.81
   H2O + 1,2-diacylglycerol 3-diphosphate (1-18:1, 2-16:1) -> phosphate + phosphatidate (1-18:1, 2-16:1) + H+  (vacuolar membrane)
   Genes: G0VGW4_NAUCC

216. PA phosphatase (1-18:1, 2-16:1), vacuolar membrane (r_2358), EC 3.1.3.4, 3.1.3.81
   H2O + phosphatidate (1-18:1, 2-16:1) -> phosphate + diglyceride (1-18:1, 2-16:1)  (vacuolar membrane)
   Genes: G0VGW4_NAUCC

217. DGPP phosphatase (1-16:0, 2-18:1), vacuolar membrane (r_3228), EC 3.1.3.4, 3.1.3.81
   H2O + 1,2-diacylglycerol 3-diphosphate (1-16:0, 2-18:1) -> phosphate + phosphatidate (1-16:0, 2-18:1) + H+  (vacuolar membrane)
   Genes: G0VGW4_NAUCC

218. PA phosphatase (1-16:0, 2-18:1), vacuolar membrane (r_2353), EC 3.1.3.4, 3.1.3.81
   H2O + phosphatidate (1-16:0, 2-18:1) -> phosphate + diglyceride (1-16:0, 2-18:1)  (vacuolar membrane)
   Genes: G0VGW4_NAUCC

219. DGPP phosphatase (1-16:1, 2-18:1), vacuolar membrane (r_3229), EC 3.1.3.4, 3.1.3.81
   H2O + 1,2-diacylglycerol 3-diphosphate (1-16:1, 2-18:1) -> phosphate + phosphatidate (1-16:1, 2-18:1) + H+  (vacuolar membrane)
   Genes: G0VGW4_NAUCC

220. PA phosphatase (1-16:1, 2-18:1), vacuolar membrane (r_2355), EC 3.1.3.4, 3.1.3.81
   H2O + phosphatidate (1-16:1, 2-18:1) -> phosphate + diglyceride (1-16:1, 2-18:1)  (vacuolar membrane)
   Genes: G0VGW4_NAUCC

221. DGPP phosphatase (1-18:0, 2-18:1), vacuolar membrane (r_3230), EC 3.1.3.4, 3.1.3.81
   H2O + 1,2-diacylglycerol 3-diphosphate (1-18:0, 2-18:1) -> phosphate + phosphatidate (1-18:0, 2-18:1) + H+  (vacuolar membrane)
   Genes: G0VGW4_NAUCC

222. PA phosphatase (1-18:0, 2-18:1), vacuolar membrane (r_2357), EC 3.1.3.4, 3.1.3.81
   H2O + phosphatidate (1-18:0, 2-18:1) -> phosphate + diglyceride (1-18:0, 2-18:1)  (vacuolar membrane)
   Genes: G0VGW4_NAUCC

223. DGPP phosphatase (1-18:1, 2-18:1), vacuolar membrane (r_3231), EC 3.1.3.4, 3.1.3.81
   H2O + 1,2-diacylglycerol 3-diphosphate (1-18:1, 2-18:1) -> phosphate + phosphatidate (1-18:1, 2-18:1) + H+  (vacuolar membrane)
   Genes: G0VGW4_NAUCC

224. PA phosphatase (1-18:1, 2-18:1), vacuolar membrane (r_2359), EC 3.1.3.4, 3.1.3.81
   H2O + phosphatidate (1-18:1, 2-18:1) -> phosphate + diglyceride (1-18:1, 2-18:1)  (vacuolar membrane)
   Genes: G0VGW4_NAUCC

225. lysoPA phosphatase (16:0), vacuolar membrane (r_3244), EC 3.1.3.4, 3.1.3.81
   H2O + 1-acyl-sn-glycerol 3-phosphate (16:0) -> phosphate + 1-monoglyceride (16:0)  (vacuolar membrane)
   Genes: G0VGW4_NAUCC

226. lysoPA phosphatase (16:1), vacuolar membrane (r_3245), EC 3.1.3.4, 3.1.3.81
   H2O + 1-acyl-sn-glycerol 3-phosphate (16:1) -> phosphate + 1-monoglyceride (16:1)  (vacuolar membrane)
   Genes: G0VGW4_NAUCC

227. lysoPA phosphatase (18:0), vacuolar membrane (r_3246), EC 3.1.3.4, 3.1.3.81
   H2O + 1-acyl-sn-glycerol 3-phosphate (18:0) -> phosphate + 1-monoglyceride (18:0)  (vacuolar membrane)
   Genes: G0VGW4_NAUCC

228. lysoPA phosphatase (18:1), vacuolar membrane (r_3247), EC 3.1.3.4, 3.1.3.81
   H2O + 1-acyl-sn-glycerol 3-phosphate (18:1) -> phosphate + 1-monoglyceride (18:1)  (vacuolar membrane)
   Genes: G0VGW4_NAUCC

229. DAG lipase (1-16:0, 2-18:1), mitochondrion (r_3304), EC 3.1.1.3
   H2O + diglyceride (1-16:0, 2-18:1) -> H+ + 1-monoglyceride (16:0) + oleate  (mitochondrion)
   Genes: G0VJC8_NAUCC

230. DAG lipase (1-16:1, 2-18:1), mitochondrion (r_3305), EC 3.1.1.3
   H2O + diglyceride (1-16:1, 2-18:1) -> H+ + oleate + 1-monoglyceride (16:1)  (mitochondrion)
   Genes: G0VJC8_NAUCC

231. DAG lipase (1-18:0, 2-18:1), mitochondrion (r_3306), EC 3.1.1.3
   H2O + diglyceride (1-18:0, 2-18:1) -> H+ + oleate + 1-monoglyceride (18:0)  (mitochondrion)
   Genes: G0VJC8_NAUCC

232. DAG lipase (1-18:1, 2-18:1), mitochondrion (r_3307), EC 3.1.1.3
   H2O + diglyceride (1-18:1, 2-18:1) -> H+ + oleate + 1-monoglyceride (18:1)  (mitochondrion)
   Genes: G0VJC8_NAUCC

233. PC phospholipase A2 (1-16:0, 2-16:1), lipid particle (r_3316), EC 3.1.1.3
   H2O + phosphatidylcholine (1-16:0, 2-16:1) -> H+ + palmitoleate + 1-acylglycerophosphocholine (16:0)  (lipid particle)
   Genes: NCAS0G00340 or G0V5Z3_NAUCC

234. PC phospholipase A2 (1-16:1, 2-16:1), lipid particle (r_3317), EC 3.1.1.3
   H2O + phosphatidylcholine (1-16:1, 2-16:1) -> H+ + palmitoleate + 1-acylglycerophosphocholine (16:1)  (lipid particle)
   Genes: NCAS0G00340 or G0V5Z3_NAUCC

235. PC phospholipase A2 (1-18:0, 2-16:1), lipid particle (r_3318), EC 3.1.1.3
   H2O + phosphatidylcholine (1-18:0, 2-16:1) -> H+ + palmitoleate + 1-acylglycerophosphocholine (18:0)  (lipid particle)
   Genes: NCAS0G00340 or G0V5Z3_NAUCC

236. PC phospholipase A2 (1-18:1, 2-16:1), lipid particle (r_3319), EC 3.1.1.3
   H2O + phosphatidylcholine (1-18:1, 2-16:1) -> H+ + palmitoleate + 1-acylglycerophosphocholine (18:1)  (lipid particle)
   Genes: NCAS0G00340 or G0V5Z3_NAUCC

237. PC phospholipase A2 (1-16:0, 2-18:1), lipid particle (r_3320), EC 3.1.1.3
   H2O + phosphatidylcholine (1-16:0, 2-18:1) -> H+ + oleate + 1-acylglycerophosphocholine (16:0)  (lipid particle)
   Genes: NCAS0G00340 or G0V5Z3_NAUCC

238. PC phospholipase A2 (1-16:1, 2-18:1), lipid particle (r_3321), EC 3.1.1.3
   H2O + phosphatidylcholine (1-16:1, 2-18:1) -> H+ + oleate + 1-acylglycerophosphocholine (16:1)  (lipid particle)
   Genes: NCAS0G00340 or G0V5Z3_NAUCC

239. PC phospholipase A2 (1-18:0, 2-18:1), lipid particle (r_3322), EC 3.1.1.3
   H2O + phosphatidylcholine (1-18:0, 2-18:1) -> H+ + oleate + 1-acylglycerophosphocholine (18:0)  (lipid particle)
   Genes: NCAS0G00340 or G0V5Z3_NAUCC

240. PC phospholipase A2 (1-18:1, 2-18:1), lipid particle (r_3323), EC 3.1.1.3
   H2O + phosphatidylcholine (1-18:1, 2-18:1) -> H+ + oleate + 1-acylglycerophosphocholine (18:1)  (lipid particle)
   Genes: NCAS0G00340 or G0V5Z3_NAUCC

241. PE phospholipase A2 (1-16:0, 2-16:1), lipid particle (r_3324), EC 3.1.1.3
   H2O + phosphatidylethanolamine (1-16:0, 2-16:1) -> H+ + palmitoleate + 1-acylglycerophosphoethanolamine (16:0)  (lipid particle)
   Genes: NCAS0G00340 or G0V5Z3_NAUCC

242. lysoPE (1-16:0) oleoyl-CoA acyltransferase, lipid particle (r_3312), EC 3.1.1.3
   oleoyl-CoA + 1-acylglycerophosphoethanolamine (16:0) -> CoA + phosphatidylethanolamine (1-16:0, 2-18:1)  (lipid particle)
   Genes: G0VE22_NAUCC

243. PE phospholipase A2 (1-16:0, 2-18:1), lipid particle (r_3328), EC 3.1.1.3
   H2O + phosphatidylethanolamine (1-16:0, 2-18:1) -> H+ + oleate + 1-acylglycerophosphoethanolamine (16:0)  (lipid particle)
   Genes: NCAS0G00340 or G0V5Z3_NAUCC

244. PE phospholipase A2 (1-16:1, 2-16:1), lipid particle (r_3325), EC 3.1.1.3
   H2O + phosphatidylethanolamine (1-16:1, 2-16:1) -> H+ + palmitoleate + 1-acylglycerophosphoethanolamine (16:1)  (lipid particle)
   Genes: NCAS0G00340 or G0V5Z3_NAUCC

245. lysoPE (1-16:1) oleoyl-CoA acyltransferase, lipid particle (r_3313), EC 3.1.1.3
   oleoyl-CoA + 1-acylglycerophosphoethanolamine (16:1) -> CoA + phosphatidylethanolamine (1-16:1, 2-18:1)  (lipid particle)
   Genes: G0VE22_NAUCC

246. PE phospholipase A2 (1-16:1, 2-18:1), lipid particle (r_3329), EC 3.1.1.3
   H2O + phosphatidylethanolamine (1-16:1, 2-18:1) -> H+ + oleate + 1-acylglycerophosphoethanolamine (16:1)  (lipid particle)
   Genes: NCAS0G00340 or G0V5Z3_NAUCC

247. PE phospholipase A2 (1-18:0, 2-16:1), lipid particle (r_3326), EC 3.1.1.3
   H2O + phosphatidylethanolamine (1-18:0, 2-16:1) -> H+ + palmitoleate + 1-acylglycerophosphoethanolamine (18:0)  (lipid particle)
   Genes: NCAS0G00340 or G0V5Z3_NAUCC

248. lysoPE (1-18:0) oleoyl-CoA acyltransferase, lipid particle (r_3314), EC 3.1.1.3
   oleoyl-CoA + 1-acylglycerophosphoethanolamine (18:0) -> CoA + phosphatidylethanolamine (1-18:0, 2-18:1)  (lipid particle)
   Genes: G0VE22_NAUCC

249. PE phospholipase A2 (1-18:0, 2-18:1), lipid particle (r_3330), EC 3.1.1.3
   H2O + phosphatidylethanolamine (1-18:0, 2-18:1) -> H+ + oleate + 1-acylglycerophosphoethanolamine (18:0)  (lipid particle)
   Genes: NCAS0G00340 or G0V5Z3_NAUCC

250. PE phospholipase A2 (1-18:1, 2-16:1), lipid particle (r_3327), EC 3.1.1.3
   H2O + phosphatidylethanolamine (1-18:1, 2-16:1) -> H+ + palmitoleate + 1-acylglycerophosphoethanolamine (18:1)  (lipid particle)
   Genes: NCAS0G00340 or G0V5Z3_NAUCC

251. lysoPE (1-18:1) oleoyl-CoA acyltransferase, lipid particle (r_3315), EC 3.1.1.3
   oleoyl-CoA + 1-acylglycerophosphoethanolamine (18:1) -> CoA + phosphatidylethanolamine (1-18:1, 2-18:1)  (lipid particle)
   Genes: G0VE22_NAUCC

252. PE phospholipase A2 (1-18:1, 2-18:1), lipid particle (r_3331), EC 3.1.1.3
   H2O + phosphatidylethanolamine (1-18:1, 2-18:1) -> H+ + oleate + 1-acylglycerophosphoethanolamine (18:1)  (lipid particle)
   Genes: NCAS0G00340 or G0V5Z3_NAUCC

253. glycerol kinase (r_0488), EC 2.7.1.30
   ATP + glycerol -> ADP + glycerol 3-phosphate + H+  (cytoplasm)
   Genes: G0VDL8_NAUCC
   KEGG R00847; MetaNetX MNXR100348

254. glycerol-3-phosphatase (r_0489), EC 3.1.3.21
   glycerol 3-phosphate + H2O -> glycerol + phosphate  (cytoplasm)
   Genes: NCAS0A01290 or G0VFY4_NAUCC or G0V8W0_NAUCC
   KEGG R00841; MetaNetX MNXR99894

255. diacylglycerol acyltransferase (1-16:0, 2-16:1, 3-16:0), lipid particle (r_2400), EC 2.3.1.20, 2.3.1.22
   palmitoyl-CoA + diglyceride (1-16:0, 2-16:1) -> CoA + triglyceride (1-16:0, 2-16:1, 3-16:0)  (lipid particle)
   Genes: G0VBC1_NAUCC

256. TAG lipase (1-16:0, 2-16:1, 3-16:0), lipid particle (r_3264), EC 3.1.1.-, 3.1.1.3
   triglyceride (1-16:0, 2-16:1, 3-16:0) + H2O -> H+ + palmitate + diglyceride (1-16:0, 2-16:1)  (lipid particle)
   Genes: G0VBI4_NAUCC or G0VE22_NAUCC or NCAS0G00340 or G0VEP8_NAUCC or G0V5Z3_NAUCC

257. diacylglycerol acyltransferase (1-16:0, 2-16:1, 3-16:1), lipid particle (r_2408), EC 2.3.1.20, 2.3.1.22
   palmitoleoyl-CoA(4-) + diglyceride (1-16:0, 2-16:1) -> CoA + triglyceride (1-16:0, 2-16:1, 3-16:1)  (lipid particle)
   Genes: G0VBC1_NAUCC

258. TAG lipase (1-16:0, 2-16:1, 3-16:1), lipid particle (r_3265), EC 3.1.1.-, 3.1.1.3
   triglyceride (1-16:0, 2-16:1, 3-16:1) + H2O -> H+ + palmitoleate + diglyceride (1-16:0, 2-16:1)  (lipid particle)
   Genes: G0VBI4_NAUCC or G0VE22_NAUCC or NCAS0G00340 or G0V5Z3_NAUCC

259. diacylglycerol acyltransferase (1-16:0, 2-16:1, 3-18:0), lipid particle (r_2416), EC 2.3.1.20, 2.3.1.22
   stearoyl-CoA + diglyceride (1-16:0, 2-16:1) -> CoA + triglyceride (1-16:0, 2-16:1, 3-18:0)  (lipid particle)
   Genes: G0VBC1_NAUCC

260. TAG lipase (1-16:0, 2-16:1, 3-18:0), lipid particle (r_3266), EC 3.1.1.-, 3.1.1.3
   triglyceride (1-16:0, 2-16:1, 3-18:0) + H2O -> H+ + stearate + diglyceride (1-16:0, 2-16:1)  (lipid particle)
   Genes: G0VBI4_NAUCC or G0VE22_NAUCC or NCAS0G00340 or G0V5Z3_NAUCC

261. diacylglycerol acyltransferase (1-16:0, 2-16:1, 3-18:1), lipid particle (r_2424), EC 2.3.1.20, 2.3.1.22
   oleoyl-CoA + diglyceride (1-16:0, 2-16:1) -> CoA + triglyceride (1-16:0, 2-16:1, 3-18:1)  (lipid particle)
   Genes: G0VBC1_NAUCC

262. TAG lipase (1-16:0, 2-16:1, 3-18:1), lipid particle (r_3267), EC 3.1.1.-, 3.1.1.3
   triglyceride (1-16:0, 2-16:1, 3-18:1) + H2O -> H+ + oleate + diglyceride (1-16:0, 2-16:1)  (lipid particle)
   Genes: G0VBI4_NAUCC or G0VE22_NAUCC or NCAS0G00340 or G0V5Z3_NAUCC

263. DAG lipase (1-16:0, 2-16:1), lipid particle (r_3296), EC 3.1.1.3
   diglyceride (1-16:0, 2-16:1) + H2O -> H+ + palmitoleate + 1-monoglyceride (16:0)  (lipid particle)
   Genes: G0VE22_NAUCC

264. MAG lipase (1-16:0), lipid particle (r_3308), EC 3.1.1.23
   H2O + 1-monoglyceride (16:0) -> H+ + palmitate + glycerol  (lipid particle)
   Genes: G0V6J5_NAUCC

265. diacylglycerol acyltransferase (1-16:0, 2-18:1, 3-16:0), lipid particle (r_2401), EC 2.3.1.20, 2.3.1.22
   palmitoyl-CoA + diglyceride (1-16:0, 2-18:1) -> CoA + triglyceride (1-16:0, 2-18:1, 3-16:0)  (lipid particle)
   Genes: G0VBC1_NAUCC

266. TAG lipase (1-16:0, 2-18:1, 3-16:0), lipid particle (r_3280), EC 3.1.1.-, 3.1.1.3
   triglyceride (1-16:0, 2-18:1, 3-16:0) + H2O -> H+ + palmitate + diglyceride (1-16:0, 2-18:1)  (lipid particle)
   Genes: G0VBI4_NAUCC or G0VE22_NAUCC or NCAS0G00340 or G0V5Z3_NAUCC

267. diacylglycerol acyltransferase (1-16:0, 2-18:1, 3-16:1), lipid particle (r_2409), EC 2.3.1.20, 2.3.1.22
   palmitoleoyl-CoA(4-) + diglyceride (1-16:0, 2-18:1) -> CoA + triglyceride (1-16:0, 2-18:1, 3-16:1)  (lipid particle)
   Genes: G0VBC1_NAUCC

268. TAG lipase (1-16:0, 2-18:1, 3-16:1), lipid particle (r_3281), EC 3.1.1.-, 3.1.1.3
   triglyceride (1-16:0, 2-18:1, 3-16:1) + H2O -> H+ + palmitoleate + diglyceride (1-16:0, 2-18:1)  (lipid particle)
   Genes: G0VBI4_NAUCC or G0VE22_NAUCC or NCAS0G00340 or G0V5Z3_NAUCC

269. diacylglycerol acyltransferase (1-16:0, 2-18:1, 3-18:0), lipid particle (r_2417), EC 2.3.1.20, 2.3.1.22
   stearoyl-CoA + diglyceride (1-16:0, 2-18:1) -> CoA + triglyceride (1-16:0, 2-18:1, 3-18:0)  (lipid particle)
   Genes: G0VBC1_NAUCC

270. TAG lipase (1-16:0, 2-18:1, 3-18:0), lipid particle (r_3282), EC 3.1.1.-, 3.1.1.3
   triglyceride (1-16:0, 2-18:1, 3-18:0) + H2O -> H+ + stearate + diglyceride (1-16:0, 2-18:1)  (lipid particle)
   Genes: G0VBI4_NAUCC or G0VE22_NAUCC or NCAS0G00340 or G0V5Z3_NAUCC

271. diacylglycerol acyltransferase (1-16:0, 2-18:1, 3-18:1), lipid particle (r_2425), EC 2.3.1.20, 2.3.1.22
   oleoyl-CoA + diglyceride (1-16:0, 2-18:1) -> CoA + triglyceride (1-16:0, 2-18:1, 3-18:1)  (lipid particle)
   Genes: G0VBC1_NAUCC

272. TAG lipase (1-16:0, 2-18:1, 3-18:1), lipid particle (r_3283), EC 3.1.1.-, 3.1.1.3
   triglyceride (1-16:0, 2-18:1, 3-18:1) + H2O -> H+ + oleate + diglyceride (1-16:0, 2-18:1)  (lipid particle)
   Genes: G0VBI4_NAUCC or G0VE22_NAUCC or NCAS0G00340 or G0V5Z3_NAUCC

273. DAG lipase (1-16:0, 2-18:1), lipid particle (r_3300), EC 3.1.1.3
   diglyceride (1-16:0, 2-18:1) + H2O -> H+ + oleate + 1-monoglyceride (16:0)  (lipid particle)
   Genes: G0VE22_NAUCC

274. diacylglycerol acyltransferase (1-16:1, 2-16:1, 3-16:0), lipid particle (r_2402), EC 2.3.1.20, 2.3.1.22
   palmitoyl-CoA + diglyceride (1-16:1, 2-16:1) -> CoA + triglyceride (1-16:1, 2-16:1, 3-16:0)  (lipid particle)
   Genes: G0VBC1_NAUCC

275. TAG lipase (1-16:1, 2-16:1, 3-16:0), lipid particle (r_3268), EC 3.1.1.-, 3.1.1.3
   triglyceride (1-16:1, 2-16:1, 3-16:0) + H2O -> H+ + palmitate + diglyceride (1-16:1, 2-16:1)  (lipid particle)
   Genes: G0VBI4_NAUCC or G0VE22_NAUCC or NCAS0G00340 or G0V5Z3_NAUCC

276. diacylglycerol acyltransferase (1-16:1, 2-16:1, 3-16:1), lipid particle (r_2410), EC 2.3.1.20, 2.3.1.22
   palmitoleoyl-CoA(4-) + diglyceride (1-16:1, 2-16:1) -> CoA + triglyceride (1-16:1, 2-16:1, 3-16:1)  (lipid particle)
   Genes: G0VBC1_NAUCC

277. TAG lipase (1-16:1, 2-16:1, 3-16:1), lipid particle (r_3269), EC 3.1.1.-, 3.1.1.3
   triglyceride (1-16:1, 2-16:1, 3-16:1) + H2O -> H+ + palmitoleate + diglyceride (1-16:1, 2-16:1)  (lipid particle)
   Genes: G0VBI4_NAUCC or G0VE22_NAUCC or NCAS0G00340 or G0V5Z3_NAUCC

278. diacylglycerol acyltransferase (1-16:1, 2-16:1, 3-18:0), lipid particle (r_2418), EC 2.3.1.20, 2.3.1.22
   stearoyl-CoA + diglyceride (1-16:1, 2-16:1) -> CoA + triglyceride (1-16:1, 2-16:1, 3-18:0)  (lipid particle)
   Genes: G0VBC1_NAUCC

279. TAG lipase (1-16:1, 2-16:1, 3-18:0), lipid particle (r_3270), EC 3.1.1.-, 3.1.1.3
   triglyceride (1-16:1, 2-16:1, 3-18:0) + H2O -> H+ + stearate + diglyceride (1-16:1, 2-16:1)  (lipid particle)
   Genes: G0VBI4_NAUCC or G0VE22_NAUCC or NCAS0G00340 or G0V5Z3_NAUCC

280. diacylglycerol acyltransferase (1-16:1, 2-16:1, 3-18:1), lipid particle (r_2426), EC 2.3.1.20, 2.3.1.22
   oleoyl-CoA + diglyceride (1-16:1, 2-16:1) -> CoA + triglyceride (1-16:1, 2-16:1, 3-18:1)  (lipid particle)
   Genes: G0VBC1_NAUCC

281. TAG lipase (1-16:1, 2-16:1, 3-18:1), lipid particle (r_3271), EC 3.1.1.-, 3.1.1.3
   triglyceride (1-16:1, 2-16:1, 3-18:1) + H2O -> H+ + oleate + diglyceride (1-16:1, 2-16:1)  (lipid particle)
   Genes: G0VBI4_NAUCC or G0VE22_NAUCC or NCAS0G00340 or G0V5Z3_NAUCC

282. DAG lipase (1-16:1, 2-16:1), lipid particle (r_3297), EC 3.1.1.3
   diglyceride (1-16:1, 2-16:1) + H2O -> H+ + palmitoleate + 1-monoglyceride (16:1)  (lipid particle)
   Genes: G0VEP8_NAUCC or G0VE22_NAUCC

283. MAG lipase (1-16:1), lipid particle (r_3309), EC 3.1.1.23
   H2O + 1-monoglyceride (16:1) -> H+ + palmitoleate + glycerol  (lipid particle)
   Genes: G0V6J5_NAUCC

284. diacylglycerol acyltransferase (1-16:1, 2-18:1, 3-16:0), lipid particle (r_2403), EC 2.3.1.20, 2.3.1.22
   palmitoyl-CoA + diglyceride (1-16:1, 2-18:1) -> CoA + triglyceride (1-16:1, 2-18:1, 3-16:0)  (lipid particle)
   Genes: G0VBC1_NAUCC

285. TAG lipase (1-16:1, 2-18:1, 3-16:0), lipid particle (r_3284), EC 3.1.1.-, 3.1.1.3
   triglyceride (1-16:1, 2-18:1, 3-16:0) + H2O -> H+ + palmitate + diglyceride (1-16:1, 2-18:1)  (lipid particle)
   Genes: G0VBI4_NAUCC or G0VE22_NAUCC or NCAS0G00340 or G0V5Z3_NAUCC

286. diacylglycerol acyltransferase (1-16:1, 2-18:1, 3-16:1), lipid particle (r_2411), EC 2.3.1.20, 2.3.1.22
   palmitoleoyl-CoA(4-) + diglyceride (1-16:1, 2-18:1) -> CoA + triglyceride (1-16:1, 2-18:1, 3-16:1)  (lipid particle)
   Genes: G0VBC1_NAUCC

287. TAG lipase (1-16:1, 2-18:1, 3-16:1), lipid particle (r_3285), EC 3.1.1.-, 3.1.1.3
   triglyceride (1-16:1, 2-18:1, 3-16:1) + H2O -> H+ + palmitoleate + diglyceride (1-16:1, 2-18:1)  (lipid particle)
   Genes: G0VBI4_NAUCC or G0VE22_NAUCC or NCAS0G00340 or G0V5Z3_NAUCC

288. diacylglycerol acyltransferase (1-16:1, 2-18:1, 3-18:0), lipid particle (r_2419), EC 2.3.1.20, 2.3.1.22
   stearoyl-CoA + diglyceride (1-16:1, 2-18:1) -> CoA + triglyceride (1-16:1, 2-18:1, 3-18:0)  (lipid particle)
   Genes: G0VBC1_NAUCC

289. TAG lipase (1-16:1, 2-18:1, 3-18:0), lipid particle (r_3286), EC 3.1.1.-, 3.1.1.3
   triglyceride (1-16:1, 2-18:1, 3-18:0) + H2O -> H+ + stearate + diglyceride (1-16:1, 2-18:1)  (lipid particle)
   Genes: G0VBI4_NAUCC or G0VE22_NAUCC or NCAS0G00340 or G0V5Z3_NAUCC

290. diacylglycerol acyltransferase (1-16:1, 2-18:1, 3-18:1), lipid particle (r_2427), EC 2.3.1.20, 2.3.1.22
   oleoyl-CoA + diglyceride (1-16:1, 2-18:1) -> CoA + triglyceride (1-16:1, 2-18:1, 3-18:1)  (lipid particle)
   Genes: G0VBC1_NAUCC

291. TAG lipase (1-16:1, 2-18:1, 3-18:1), lipid particle (r_3287), EC 3.1.1.-, 3.1.1.3
   triglyceride (1-16:1, 2-18:1, 3-18:1) + H2O -> H+ + oleate + diglyceride (1-16:1, 2-18:1)  (lipid particle)
   Genes: G0VBI4_NAUCC or G0VE22_NAUCC or NCAS0G00340 or G0V5Z3_NAUCC

292. DAG lipase (1-16:1, 2-18:1), lipid particle (r_3301), EC 3.1.1.3
   diglyceride (1-16:1, 2-18:1) + H2O -> H+ + oleate + 1-monoglyceride (16:1)  (lipid particle)
   Genes: G0VE22_NAUCC

293. diacylglycerol acyltransferase (1-18:0, 2-16:1, 3-16:0), lipid particle (r_2404), EC 2.3.1.20, 2.3.1.22
   palmitoyl-CoA + diglyceride (1-18:0, 2-16:1) -> CoA + triglyceride (1-18:0, 2-16:1, 3-16:0)  (lipid particle)
   Genes: G0VBC1_NAUCC

294. TAG lipase (1-18:0, 2-16:1, 3-16:0), lipid particle (r_3272), EC 3.1.1.-, 3.1.1.3
   triglyceride (1-18:0, 2-16:1, 3-16:0) + H2O -> H+ + palmitate + diglyceride (1-18:0, 2-16:1)  (lipid particle)
   Genes: G0VBI4_NAUCC or G0VE22_NAUCC or NCAS0G00340 or G0V5Z3_NAUCC

295. diacylglycerol acyltransferase (1-18:0, 2-16:1, 3-16:1), lipid particle (r_2412), EC 2.3.1.20, 2.3.1.22
   palmitoleoyl-CoA(4-) + diglyceride (1-18:0, 2-16:1) -> CoA + triglyceride (1-18:0, 2-16:1, 3-16:1)  (lipid particle)
   Genes: G0VBC1_NAUCC

296. TAG lipase (1-18:0, 2-16:1, 3-16:1), lipid particle (r_3273), EC 3.1.1.-, 3.1.1.3
   triglyceride (1-18:0, 2-16:1, 3-16:1) + H2O -> H+ + palmitoleate + diglyceride (1-18:0, 2-16:1)  (lipid particle)
   Genes: G0VBI4_NAUCC or G0VE22_NAUCC or NCAS0G00340 or G0V5Z3_NAUCC

297. diacylglycerol acyltransferase (1-18:0, 2-16:1, 3-18:0), lipid particle (r_2420), EC 2.3.1.20, 2.3.1.22
   stearoyl-CoA + diglyceride (1-18:0, 2-16:1) -> CoA + triglyceride (1-18:0, 2-16:1, 3-18:0)  (lipid particle)
   Genes: G0VBC1_NAUCC

298. TAG lipase (1-18:0, 2-16:1, 3-18:0), lipid particle (r_3274), EC 3.1.1.-, 3.1.1.3
   triglyceride (1-18:0, 2-16:1, 3-18:0) + H2O -> H+ + stearate + diglyceride (1-18:0, 2-16:1)  (lipid particle)
   Genes: G0VBI4_NAUCC or G0VE22_NAUCC or NCAS0G00340 or G0V5Z3_NAUCC

299. diacylglycerol acyltransferase (1-18:0, 2-16:1, 3-18:1), lipid particle (r_2428), EC 2.3.1.20, 2.3.1.22
   oleoyl-CoA + diglyceride (1-18:0, 2-16:1) -> CoA + triglyceride (1-18:0, 2-16:1, 3-18:1)  (lipid particle)
   Genes: G0VBC1_NAUCC

300. TAG lipase (1-18:0, 2-16:1, 3-18:1), lipid particle (r_3275), EC 3.1.1.-, 3.1.1.3
   triglyceride (1-18:0, 2-16:1, 3-18:1) + H2O -> H+ + oleate + diglyceride (1-18:0, 2-16:1)  (lipid particle)
   Genes: G0VBI4_NAUCC or G0VE22_NAUCC or NCAS0G00340 or G0V5Z3_NAUCC

301. DAG lipase (1-18:0, 2-16:1), lipid particle (r_3298), EC 3.1.1.3
   diglyceride (1-18:0, 2-16:1) + H2O -> H+ + palmitoleate + 1-monoglyceride (18:0)  (lipid particle)
   Genes: G0VE22_NAUCC

302. MAG lipase (1-18:0), lipid particle (r_3310), EC 3.1.1.23
   H2O + 1-monoglyceride (18:0) -> H+ + stearate + glycerol  (lipid particle)
   Genes: G0V6J5_NAUCC

303. diacylglycerol acyltransferase (1-18:0, 2-18:1, 3-16:0), lipid particle (r_2405), EC 2.3.1.20, 2.3.1.22
   palmitoyl-CoA + diglyceride (1-18:0, 2-18:1) -> CoA + triglyceride (1-18:0, 2-18:1, 3-16:0)  (lipid particle)
   Genes: G0VBC1_NAUCC

304. TAG lipase (1-18:0, 2-18:1, 3-16:0), lipid particle (r_3288), EC 3.1.1.-, 3.1.1.3
   triglyceride (1-18:0, 2-18:1, 3-16:0) + H2O -> H+ + palmitate + diglyceride (1-18:0, 2-18:1)  (lipid particle)
   Genes: G0VBI4_NAUCC or G0VE22_NAUCC or NCAS0G00340 or G0V5Z3_NAUCC

305. diacylglycerol acyltransferase (1-18:0, 2-18:1, 3-16:1), lipid particle (r_2413), EC 2.3.1.20, 2.3.1.22
   palmitoleoyl-CoA(4-) + diglyceride (1-18:0, 2-18:1) -> CoA + triglyceride (1-18:0, 2-18:1, 3-16:1)  (lipid particle)
   Genes: G0VBC1_NAUCC

306. TAG lipase (1-18:0, 2-18:1, 3-16:1), lipid particle (r_3289), EC 3.1.1.-, 3.1.1.3
   triglyceride (1-18:0, 2-18:1, 3-16:1) + H2O -> H+ + palmitoleate + diglyceride (1-18:0, 2-18:1)  (lipid particle)
   Genes: G0VBI4_NAUCC or G0VE22_NAUCC or NCAS0G00340 or G0V5Z3_NAUCC

307. diacylglycerol acyltransferase (1-18:0, 2-18:1, 3-18:0), lipid particle (r_2421), EC 2.3.1.20, 2.3.1.22
   stearoyl-CoA + diglyceride (1-18:0, 2-18:1) -> CoA + triglyceride (1-18:0, 2-18:1, 3-18:0)  (lipid particle)
   Genes: G0VBC1_NAUCC

308. TAG lipase (1-18:0, 2-18:1, 3-18:0), lipid particle (r_3290), EC 3.1.1.-, 3.1.1.3
   triglyceride (1-18:0, 2-18:1, 3-18:0) + H2O -> H+ + stearate + diglyceride (1-18:0, 2-18:1)  (lipid particle)
   Genes: G0VBI4_NAUCC or G0VE22_NAUCC or NCAS0G00340 or G0V5Z3_NAUCC

309. diacylglycerol acyltransferase (1-18:0, 2-18:1, 3-18:1), lipid particle (r_2429), EC 2.3.1.20, 2.3.1.22
   oleoyl-CoA + diglyceride (1-18:0, 2-18:1) -> CoA + triglyceride (1-18:0, 2-18:1, 3-18:1)  (lipid particle)
   Genes: G0VBC1_NAUCC

310. TAG lipase (1-18:0, 2-18:1, 3-18:1), lipid particle (r_3291), EC 3.1.1.-, 3.1.1.3
   triglyceride (1-18:0, 2-18:1, 3-18:1) + H2O -> H+ + oleate + diglyceride (1-18:0, 2-18:1)  (lipid particle)
   Genes: G0VBI4_NAUCC or G0VE22_NAUCC or NCAS0G00340 or G0V5Z3_NAUCC

311. DAG lipase (1-18:0, 2-18:1), lipid particle (r_3302), EC 3.1.1.3
   diglyceride (1-18:0, 2-18:1) + H2O -> H+ + oleate + 1-monoglyceride (18:0)  (lipid particle)
   Genes: G0VE22_NAUCC

312. diacylglycerol acyltransferase (1-18:1, 2-16:1, 3-16:0), lipid particle (r_2406), EC 2.3.1.20, 2.3.1.22
   palmitoyl-CoA + diglyceride (1-18:1, 2-16:1) -> CoA + triglyceride (1-18:1, 2-16:1, 3-16:0)  (lipid particle)
   Genes: G0VBC1_NAUCC

313. TAG lipase (1-18:1, 2-16:1, 3-16:0), lipid particle (r_3276), EC 3.1.1.-, 3.1.1.3
   triglyceride (1-18:1, 2-16:1, 3-16:0) + H2O -> H+ + palmitate + diglyceride (1-18:1, 2-16:1)  (lipid particle)
   Genes: G0VBI4_NAUCC or G0VE22_NAUCC or NCAS0G00340 or G0V5Z3_NAUCC

314. diacylglycerol acyltransferase (1-18:1, 2-16:1, 3-16:1), lipid particle (r_2414), EC 2.3.1.20, 2.3.1.22
   palmitoleoyl-CoA(4-) + diglyceride (1-18:1, 2-16:1) -> CoA + triglyceride (1-18:1, 2-16:1, 3-16:1)  (lipid particle)
   Genes: G0VBC1_NAUCC

315. TAG lipase (1-18:1, 2-16:1, 3-16:1), lipid particle (r_3277), EC 3.1.1.-, 3.1.1.3
   triglyceride (1-18:1, 2-16:1, 3-16:1) + H2O -> H+ + palmitoleate + diglyceride (1-18:1, 2-16:1)  (lipid particle)
   Genes: G0VBI4_NAUCC or G0VE22_NAUCC or NCAS0G00340 or G0V5Z3_NAUCC

316. diacylglycerol acyltransferase (1-18:1, 2-16:1, 3-18:0), lipid particle (r_2422), EC 2.3.1.20, 2.3.1.22
   stearoyl-CoA + diglyceride (1-18:1, 2-16:1) -> CoA + triglyceride (1-18:1, 2-16:1, 3-18:0)  (lipid particle)
   Genes: G0VBC1_NAUCC

317. TAG lipase (1-18:1, 2-16:1, 3-18:0), lipid particle (r_3278), EC 3.1.1.-, 3.1.1.3
   triglyceride (1-18:1, 2-16:1, 3-18:0) + H2O -> H+ + stearate + diglyceride (1-18:1, 2-16:1)  (lipid particle)
   Genes: G0VBI4_NAUCC or G0VE22_NAUCC or NCAS0G00340 or G0V5Z3_NAUCC

318. diacylglycerol acyltransferase (1-18:1, 2-16:1, 3-18:1), lipid particle (r_2430), EC 2.3.1.20, 2.3.1.22
   oleoyl-CoA + diglyceride (1-18:1, 2-16:1) -> CoA + triglyceride (1-18:1, 2-16:1, 3-18:1)  (lipid particle)
   Genes: G0VBC1_NAUCC

319. TAG lipase (1-18:1, 2-16:1, 3-18:1), lipid particle (r_3279), EC 3.1.1.-, 3.1.1.3
   triglyceride (1-18:1, 2-16:1, 3-18:1) + H2O -> H+ + oleate + diglyceride (1-18:1, 2-16:1)  (lipid particle)
   Genes: G0VBI4_NAUCC or G0VE22_NAUCC or NCAS0G00340 or G0V5Z3_NAUCC

320. DAG lipase (1-18:1, 2-16:1), lipid particle (r_3299), EC 3.1.1.3
   diglyceride (1-18:1, 2-16:1) + H2O -> H+ + palmitoleate + 1-monoglyceride (18:1)  (lipid particle)
   Genes: G0VE22_NAUCC

321. MAG lipase (1-18:1), lipid particle (r_3311), EC 3.1.1.23
   H2O + 1-monoglyceride (18:1) -> H+ + oleate + glycerol  (lipid particle)
   Genes: G0V6J5_NAUCC

322. diacylglycerol acyltransferase (1-18:1, 2-18:1, 3-16:0), lipid particle (r_2407), EC 2.3.1.20, 2.3.1.22
   palmitoyl-CoA + diglyceride (1-18:1, 2-18:1) -> CoA + triglyceride (1-18:1, 2-18:1, 3-16:0)  (lipid particle)
   Genes: G0VBC1_NAUCC

323. TAG lipase (1-18:1, 2-18:1, 3-16:0), lipid particle (r_3292), EC 3.1.1.-, 3.1.1.3
   triglyceride (1-18:1, 2-18:1, 3-16:0) + H2O -> H+ + palmitate + diglyceride (1-18:1, 2-18:1)  (lipid particle)
   Genes: G0VBI4_NAUCC or G0VE22_NAUCC or NCAS0G00340 or G0V5Z3_NAUCC

324. diacylglycerol acyltransferase (1-18:1, 2-18:1, 3-16:1), lipid particle (r_2415), EC 2.3.1.20, 2.3.1.22
   palmitoleoyl-CoA(4-) + diglyceride (1-18:1, 2-18:1) -> CoA + triglyceride (1-18:1, 2-18:1, 3-16:1)  (lipid particle)
   Genes: G0VBC1_NAUCC

325. TAG lipase (1-18:1, 2-18:1, 3-16:1), lipid particle (r_3293), EC 3.1.1.-, 3.1.1.3
   triglyceride (1-18:1, 2-18:1, 3-16:1) + H2O -> H+ + palmitoleate + diglyceride (1-18:1, 2-18:1)  (lipid particle)
   Genes: G0VBI4_NAUCC or G0VE22_NAUCC or NCAS0G00340 or G0V5Z3_NAUCC

326. diacylglycerol acyltransferase (1-18:1, 2-18:1, 3-18:0), lipid particle (r_2423), EC 2.3.1.20, 2.3.1.22
   stearoyl-CoA + diglyceride (1-18:1, 2-18:1) -> CoA + triglyceride (1-18:1, 2-18:1, 3-18:0)  (lipid particle)
   Genes: G0VBC1_NAUCC

327. TAG lipase (1-18:1, 2-18:1, 3-18:0), lipid particle (r_3294), EC 3.1.1.-, 3.1.1.3
   triglyceride (1-18:1, 2-18:1, 3-18:0) + H2O -> H+ + stearate + diglyceride (1-18:1, 2-18:1)  (lipid particle)
   Genes: G0VBI4_NAUCC or G0VE22_NAUCC or NCAS0G00340 or G0V5Z3_NAUCC

328. diacylglycerol acyltransferase (1-18:1, 2-18:1, 3-18:1), lipid particle (r_2431), EC 2.3.1.20, 2.3.1.22
   oleoyl-CoA + diglyceride (1-18:1, 2-18:1) -> CoA + triglyceride (1-18:1, 2-18:1, 3-18:1)  (lipid particle)
   Genes: G0VBC1_NAUCC

329. TAG lipase (1-18:1, 2-18:1, 3-18:1), lipid particle (r_3295), EC 3.1.1.-, 3.1.1.3
   triglyceride (1-18:1, 2-18:1, 3-18:1) + H2O -> H+ + oleate + diglyceride (1-18:1, 2-18:1)  (lipid particle)
   Genes: G0VBI4_NAUCC or G0VE22_NAUCC or NCAS0G00340 or G0V5Z3_NAUCC

330. DAG lipase (1-18:1, 2-18:1), lipid particle (r_3303), EC 3.1.1.3
   diglyceride (1-18:1, 2-18:1) + H2O -> H+ + oleate + 1-monoglyceride (18:1)  (lipid particle)
   Genes: G0VE22_NAUCC